Pathway: Autophagy - other - Fusarium poae
KEGG pathway fpoa04136
Organism: Fusarium poae (Eukaryotes > Fungi > Ascomycetes > Sordariomycetes)
Genes are placed on KEGG's reference pathway by orthology. The organism may not use every step.
Class: Cellular Processes > Transport and catabolism

Autophagy is a degradative pathway for the removal of cytoplasmic materials in eukaryotic cells, and is characterized by the formation of a double-membrane structure called the autophagosome, either in a housekeeping capacity or during stress and senescence. The process of autophagy could be divided into several stages: induction, vesicle nucleation, elongation and closure, and fusion and digestion. Most essential autophagic machineries are conserved throughout eukaryotes (see map04140 for animals and map04138 for fungi). This map is for other eukaryotes including plants and protists, where autophagy related genes (ATGs) play similar roles in the life cycle. However, autophagy has been relatively less studied in lower eukaryotes.

[Interactions and regulation (reference wiring, genes placed by orthology)]
- FPOAC1_004831 [RAPTOR] binds FPOAC1_004168 [MTOR].
- FPOAC1_004168 [MTOR] binds FPOAC1_003349 [MLST8].
- The complex of FPOAC1_004831 [RAPTOR] + FPOAC1_004168 [MTOR] + FPOAC1_003349 [MLST8] inhibits the complex of ATG1 + ATG13 + ATG11 + FPOAC1_010691 [ATG101] by phosphorylation.
- The complex of FPOAC1_004831 [RAPTOR] + FPOAC1_004168 [MTOR] + FPOAC1_003349 [MLST8] activates FPOAC1_011838 [IGBP1].
- FPOAC1_011838 [IGBP1] activates PPH1.
- PPH1 inhibits the complex of ATG1 + ATG13 + ATG11 + FPOAC1_010691 [ATG101] by dephosphorylation.
- ATG1 activates ATG13.
- ATG13 binds FPOAC1_010691 [ATG101] and ATG11.
- ATG11 binds FPOAC1_010691 [ATG101].
- FPOAC1_004631 [PIK3C3] activates 1-Phosphatidyl-D-myo-inositol by phosphorylation.
- ATG10 activates ATG12.
- ATG5 binds ATG12.
- The complex of ATG12 + ATG5 indirectly activates ATG8.
- The complex of ATG12 + ATG5 activates ATG3.
- ATG3 activates ATG8.
- ATG4 activates ATG8.
- ATG4 inhibits the complex of ATG8 + Phosphatidylethanolamine.
- ATG7 activates ATG12 and ATG8.

[Genes]
- FPOAC1_004831: hypothetical protein [K07204]
- FPOAC1_004168: hypothetical protein [K07203; EC 2.7.11.1]
- FPOAC1_003349: hypothetical protein [K08266]
- ATG1 (FPOAC1_008117): Serine/threonine-protein kinase [K08269; EC 2.7.11.1]
- ATG13 (FPOAC1_004600): autophagy protein 13 [K08331]
- FPOAC1_010691: hypothetical protein [K19730]
- ATG11 (FPOAC1_000402): oligomeric, coiled-coil, peripheral membrane protein [K08330]
- FPOAC1_011838: hypothetical protein [K17606]
- PPH1 (FPOAC1_011822): Serine/threonine-protein phosphatase PP2A catalytic subunit [K04382; EC 3.1.3.16]
- ATG9 (FPOAC1_011786): autophagy protein atg9 [K17907]
- ATG2 (FPOAC1_003385): autophagy- protein 2 [K17906]
- ATG18 (FPOAC1_006756): autophagy protein [K17908]
- VPS30 (FPOAC1_000708): Vacuolar protein-sorting-associated protein 30 [K08334]
- FPOAC1_004631: hypothetical protein [K00914; EC 2.7.1.137]
- FPOAC1_008378: hypothetical protein [K08333; EC 2.7.11.1]
- ATG12 (FPOAC1_012384): Ubiquitin-like protein [K08336]
- ATG5 (FPOAC1_003139): autophagy protein 5 [K08339]
- ATG7 (FPOAC1_003323): Autophagy protein 7 [K08337]
- ATG10 (FPOAC1_000636): E2-like conjugating enzyme atg10 [K17888]
- ATG3 (FPOAC1_005054): E2-like enzyme [K08343]
- ATG8 (FPOAC1_009457): ubiquitin-like protein atg8 [K08341]
- ATG4 (FPOAC1_011777): Cysteine protease atg4 [K08342; EC 3.4.22.-]
